Organism: Sellimonas intestinalis. Proteins placed by automatic annotation (unreviewed entries).

Sub-pathway: N(2)-acetyl-L-ornithine from L-glutamate
Step 1 of 4: amino-acid N-acetyltransferase (EC 2.3.1.1); glutamate N-acetyltransferase (EC 2.3.1.35). Genes: argJ (DW016_09000, A0A3E3K1X7)
  L-glutamate + acetyl-CoA = N-acetyl-L-glutamate + CoA + H(+) [RHEA:24292]
  N(2)-acetyl-L-ornithine + L-glutamate = N-acetyl-L-glutamate + L-ornithine [RHEA:15349]
Step 2 of 4: acetylglutamate kinase (EC 2.7.2.8). Genes: argB (DW016_09005, A0A3E3K1P6)
  N-acetyl-L-glutamate + ATP = N-acetyl-L-glutamyl 5-phosphate + ADP [RHEA:14629]
Step 3 of 4: N-acetyl-gamma-glutamyl-phosphate reductase (EC 1.2.1.38). Genes: argC (DW016_08990, A0A3E3K287)
  N-acetyl-L-glutamate 5-semialdehyde + phosphate + NADP(+) = N-acetyl-L-glutamyl 5-phosphate + NADPH + H(+) [RHEA:21588]
Step 4 of 4: acetylornithine transaminase (EC 2.6.1.11). Genes: argD (DW016_09010, A0A3E3K200)
  N(2)-acetyl-L-ornithine + 2-oxoglutarate = N-acetyl-L-glutamate 5-semialdehyde + L-glutamate [RHEA:18049]

Sub-pathway: carbamoyl phosphate from bicarbonate
Step 1 of 1: carbamoyl-phosphate synthase (glutamine-hydrolyzing) (EC 6.3.5.5). Genes: carA (DW016_01345, A0A3E3K5Q3)
  hydrogencarbonate + L-glutamine + 2 ATP + H2O = carbamoyl phosphate + L-glutamate + 2 ADP + phosphate + 2 H(+) [RHEA:18633]
  L-glutamine + H2O = L-glutamate + NH4(+) [RHEA:15889]
Step 1 of 1: carbamoyl-phosphate synthase (glutamine-hydrolyzing) (EC 6.3.5.5); carbamoyl-phosphate synthase (ammonia) (EC 6.3.4.16). Genes: carB (DW016_01350, A0A3E3K5J2)
  hydrogencarbonate + L-glutamine + 2 ATP + H2O = carbamoyl phosphate + L-glutamate + 2 ADP + phosphate + 2 H(+) [RHEA:18633]
  hydrogencarbonate + NH4(+) + 2 ATP = carbamoyl phosphate + 2 ADP + phosphate + 2 H(+) [RHEA:18029]

Sub-pathway: L-arginine from L-ornithine and carbamoyl phosphate
Step 2 of 3: argininosuccinate synthase (EC 6.3.4.5). Genes: argG (DW016_08985, A0A3E3K1N4)
  L-citrulline + L-aspartate + ATP = 2-(N(omega)-L-arginino)succinate + AMP + diphosphate + H(+) [RHEA:10932]
Step 3 of 3: argininosuccinate lyase (EC 4.3.2.1). Genes: argH (DW016_02925, A0A3E3K6J3)
  2-(N(omega)-L-arginino)succinate = fumarate + L-arginine [RHEA:24020]

Not placed at a step:
Other members. Genes: argR (DW016_09645, A0A3E3K2E2)

Pathway: L-arginine biosynthesis (amino-acid biosynthesis) in Sellimonas intestinalis.
